# Lipid metabolism > lipid degradation > phospholipase activities > phospholipase A2 activities > phospholipase A2 (sPLA2)

Organism: Zea mays
Source: MapMan bin assignment (PLAZA 5.0)

Genes assigned to this bin (5):
- LOC100281846 (uncharacterized LOC100281846)
- LOC100284361 (phospholipase A2)
- LOC100284535 (phospholipase A2)
- Zm00001eb216590
- Zm00001eb054510

Identifier: 5.7.2.2.1
Parent bin: Lipid metabolism > lipid degradation > phospholipase activities > phospholipase A2 activities
